DUMP biosynthesis in Falsiroseomonas stagni DSM 19981

Class: Pyrimidine metabolism. Proteins placed by automatic annotation (unreviewed entries).

Sub-pathway: dUMP from dCTP (dUTP route)
Step 1 of 2: dCTP deaminase (EC 3.5.4.13). Genes: dcd (SAMN02745775_110122, A0A1I4DC52)
  dCTP + H2O + H(+) = dUTP + NH4(+) [RHEA:22680]
